Cell wall organisation > pectin > rhamnogalacturonan I > biosynthesis > beta-1,4-galactosyltransferase
Pisum sativum, MapMan bin assignment (PLAZA 5.0)

Identifier: 21.3.2.1.3
Parent bin: Cell wall organisation > pectin > rhamnogalacturonan I > biosynthesis

Genes assigned to this bin (2):
- Psat0s2609g0040
- Psat1g151680
